One subsystem of EMBL GEMs Oscillatoria acuminata PCC 6304, a genome-scale metabolic model of Oscillatoria acuminata PCC 6304: 5 reactions and 5 genes.
The model file names no subsystems; reactions are grouped by the subsystem or pathway that their identifiers have in BiGG, VMH, KEGG or MetaCyc, so a group may be only a fragment of its pathway.

1. Malic enzyme (NADP), EC 1.1.1.40
   L-Malate + NADP+ -> CO2 + NADPH + Pyruvate  (cytosol)
   Genes: WP_015146662.1

2. Inorganic diphosphatase, EC 3.6.1.1
   H2O + Diphosphate -> H+ + 2 Phosphate  (cytosol)
   Genes: WP_015150708.1 or WP_015151462.1

3. Inorganic triphosphatase, EC 3.6.1.25
   H2O + Inorganic triphosphate -> H+ + Phosphate + Diphosphate  (cytosol)
   Genes: WP_015150708.1

4. Phosphoenolpyruvate carboxylase, EC 4.1.1.31
   CO2 + H2O + Phosphoenolpyruvate -> H+ + Oxaloacetate + Phosphate  (cytosol)
   Genes: WP_015150914.1

5. Phosphoenolpyruvate carboxykinase, EC 4.1.1.49
   ATP + Oxaloacetate -> ADP + CO2 + Phosphoenolpyruvate  (cytosol)
   Genes: WP_015151436.1

Genes: WP_015146662.1, WP_015150708.1, WP_015151462.1, WP_015150914.1, WP_015151436.1

Subsystem: Anaplerotic Reactions